Organism: Franzmannia pantelleriensis. Proteins placed by automatic annotation (unreviewed entries).

Sub-pathway: malonyl-CoA from acetyl-CoA
Step 1 of 1: biotin carboxylase (EC 6.3.4.14). Genes: SAMN05192555_11831 (A0A1G9VKH8)
  N(6)-biotinyl-L-lysyl-[protein] + hydrogencarbonate + ATP = N(6)-carboxybiotinyl-L-lysyl-[protein] + ADP + phosphate + H(+) [RHEA:13501]
Step 1 of 1: acetyl-CoA carboxytransferase (EC 2.1.3.15). Genes: accA (SAMN05192555_109109, A0A1G9QF23), accD (SAMN05192555_11871, A0A1G9VPZ4)
  N(6)-carboxybiotinyl-L-lysyl-[protein] + acetyl-CoA = N(6)-biotinyl-L-lysyl-[protein] + malonyl-CoA [RHEA:54728]

Pathway: malonyl-CoA biosynthesis (lipid metabolism) in Franzmannia pantelleriensis.
